Organism: Gossypium hirsutum
Source: MapMan bin assignment (PLAZA 5.0)

Formylmethionine deformylase (4):
Gohir.A10G075700, Gohir.A10G103100, Gohir.D10G075900, Gohir.D10G087300

MapMan bin: Protein biosynthesis > organelle machinery > peptide deformylation
Identifier: 17.7.6
Parent bin: Protein biosynthesis > organelle machinery
Child terms with annotated genes: Protein biosynthesis > organelle machinery > peptide deformylation > formylmethionine deformylase (PDF) (4)
